Organism: Helianthus annuus
Source: MapMan bin assignment (PLAZA 5.0)

Genes assigned to this bin (1):
- HanXRQChr10g0312851

MapMan bin: Phytohormone action > abscisic acid > perception and signalling > signal transducer (SDIR1)
Identifier: 11.1.2.5
Parent bin: Phytohormone action > abscisic acid > perception and signalling
